Pathway: Oxidative phosphorylation - Stenotrophomonas maltophilia K279a
KEGG pathway sml00190
Organism: Stenotrophomonas maltophilia K279a (Prokaryotes > Bacteria > other Gammaproteobacteria > Stenotrophomonas)
The steps and any description are KEGG's general ones. This genome's genes are matched to them by orthology.
Class: Metabolism > Energy metabolism

Reactions
* Succinate + Quinone => Fumarate + Hydroquinone. Quinone + Succinate <=> Hydroquinone + Fumarate (R02164, EC 1.3.5.1). Catalysed by succinate dehydrogenase flavoprotein subunit: sdhA (Smlt1798); succinate dehydrogenase iron-sulfur subunit: sdhB (Smlt1799); succinate dehydrogenase cytochrome b subunit: sdhC (Smlt1796); succinate dehydrogenase membrane anchor subunit: sdhD (Smlt1797).
* Ubiquinone + NADH + H+ => Ubiquinol + NAD+. Ubiquinone + NADH + H+ + 4 H+ <=> Ubiquinol + NAD+ + 4 H+ (R11945, EC 7.1.1.2). Catalysed by NADH-quinone oxidoreductase subunit A: nuoA (Smlt3405); NADH-quinone oxidoreductase subunit B: nuoB (Smlt3404); NADH-quinone oxidoreductase subunit C: nuoC (Smlt3403); NADH-quinone oxidoreductase subunit D: nuoD (Smlt3402); NADH-quinone oxidoreductase subunit E: nuoE (Smlt3401); NADH-quinone oxidoreductase subunit F: nuoF (Smlt3400); NADH-quinone oxidoreductase subunit G: nuoG (Smlt3399); NADH-quinone oxidoreductase subunit H: nuoH (Smlt3398); NADH-quinone oxidoreductase subunit I: nuoI (Smlt3397); NADH-quinone oxidoreductase subunit J: nuoJ (Smlt3396); NADH-quinone oxidoreductase subunit K: nuoK (Smlt3395); NADH-quinone oxidoreductase subunit L: nuoL (Smlt3394); NADH-quinone oxidoreductase subunit M: nuoM (Smlt3393); NADH-quinone oxidoreductase subunit N: nuoN (Smlt3392).

Other genes on the map
* ndh (Smlt4197): putative pyridine nucleotide-disulphide oxidoreductase [K03885; EC 1.6.5.9]
* petA (Smlt1604): putative ubiquinol-cytochrome c reductase iron-sulfur subunit [K00411; EC 7.1.1.8]
* petB (Smlt1605): putative ubiquinol-cytochrome c reductase cytochrome B subunit [K00412]
* petC (Smlt1606): putative cytochrome C1 precursor [K00413]
* Smlt0436A: putative cytochrome c oxidase assembly factor protein [K02257; EC 2.5.1.141]
* qoxD (Smlt1363): putative transmembrane quinol oxidase subunit 4 [K02300]
* Smlt4398: putative cytochrome O ubiquinol oxidase subunit IV [K02300]
* Smlt0432: putative cytochrome c oxidase, subunit III [K02276; EC 7.1.1.9]
* ctaD (Smlt0429): putative cytochrome c oxidase polypeptide I [K02274; EC 7.1.1.9]
* ctaC (Smlt0428): putative cytochrome c oxidase subunit II [K02275; EC 7.1.1.9]
* Smlt0431: putative putative cytochrome c oxidase assembly protein [K02258]
* Smlt0436: putative cytochrome oxidase assembly protein [K02259; EC 1.17.99.9]
* qoxC (Smlt1362): putative quinol oxidase subunit 3 [K02299]
* cyoC (Smlt4399): putative cytochrome o ubiquinol oxidase subunit III [K02299]
* qoxB (Smlt1361): putative quinol oxidase subunit 1 [K02298; EC 7.1.1.3]
* cyoB (Smlt4400): putative ubiquinol oxidase polypeptide I [K02298; EC 7.1.1.3]
* qoxA (Smlt1360): putative transmembrane ubiquinol oxidase subunit 2 precursor [K02297; EC 7.1.1.3]
* cyoA (Smlt4401): putative cytochrome O ubiquinol oxidase subunit II [K02297; EC 7.1.1.3]
* cydA (Smlt3282): putative cytochrome D ubiquinol oxidase subunit I [K00425; EC 7.1.1.7]
* Smlt4575: putative cytochrome oxidase subunit I [K00425; EC 7.1.1.7]
* appB (Smlt3283): putative transmembrane cytochrome bd-II oxidase subunit II [K00426; EC 7.1.1.7]
* cioB (Smlt4574): putative cytochrome oxidase subunit II [K00426; EC 7.1.1.7]
* Smlt3284: putative transmembrane cyd operon protein [K00424; EC 7.1.1.7]
* Smlt0197: putative cytochrome c [K08738]
* atpA (Smlt4113): putative ATP synthase alpha chain [K02111; EC 7.1.2.2, 7.2.2.1]
* atpD (Smlt4111): putative ATP synthase beta chain [K02112; EC 7.1.2.2, 7.2.2.1]
* atpG (Smlt4112): putative ATP synthase gamma subunit protein [K02115]
* atpH (Smlt4114): putative ATP synthase delta subunit protein [K02113]
* atpC (Smlt4110): putative ATP synthase epsilon chain [K02114]
* Smlt4117: putative ATP synthase A chain [K02108]
* atpF (Smlt4115): putative ATP synthase B chain [K02109]
* atpC (Smlt4116): putative ATP synthase c chain [K02110]
* Smlt1823: putative inorganic pyrophosphatase [K01507; EC 3.6.1.1]
* ppa (Smlt3902): putative inorganic pyrophosphatase [K01507; EC 3.6.1.1]
* ppk (Smlt0976): putative polyphosphate kinase [K00937; EC 2.7.4.1]
* Smlt0868: putative polyphosphate kinase/regulator [K22468; EC 2.7.4.34]

Modules complete in this genome
* Cytochrome bd ubiquinol oxidase (M00153)
* NADH:quinone oxidoreductase, prokaryotes (M00144)
* Succinate dehydrogenase, prokaryotes (M00149)
* Cytochrome bc1 complex respiratory unit (M00151)
* Cytochrome c oxidase, prokaryotes (M00155)
* Cytochrome o ubiquinol oxidase (M00417)
* F-type ATPase, prokaryotes and chloroplasts (M00157)
